Isopentenyl diphosphate biosynthesis via mevalonate pathway in Nocardia tenerifensis

Class: Isoprenoid biosynthesis. Proteins placed by automatic annotation (unreviewed entries).

Other members. Genes: DFR70_108328 (A0A318JWW0), DFR70_108326 (A0A318JXR1), DFR70_1011222 (A0A318KBU7), DFR70_1011220 (A0A318KCD2)
